A KEGG organism pathway
Organism: Serratia marcescens WW4 (Prokaryotes > Bacteria > Enterobacteria > Serratia)
Projected from a reference pathway through KEGG orthologs, so not all of it need apply to this organism.

Reaction sequence 1:
1. D-Fructose 6-phosphate => D-Glucosamine 6-phosphate. L-Glutamine + D-Fructose 6-phosphate <=> L-Glutamate + D-Glucosamine 6-phosphate (R00768, EC 2.6.1.16). Catalysed by glutamine---fructose-6-phosphate transaminase (isomerizing): glmS (SMWW4_v1c00110).
2. D-Glucosamine 6-phosphate <=> alpha-D-Glucosamine 1-phosphate. alpha-D-Glucosamine 1-phosphate <=> D-Glucosamine 6-phosphate (R02060, EC 5.4.2.10). Catalysed by phosphoglucosamine mutase: glmM (SMWW4_v1c04270).
3. alpha-D-Glucosamine 1-phosphate => N-Acetyl-alpha-D-glucosamine 1-phosphate. Acetyl-CoA + alpha-D-Glucosamine 1-phosphate <=> CoA + N-Acetyl-alpha-D-glucosamine 1-phosphate (R05332, EC 2.3.1.157). Catalysed by bifunctional UDP-N-acetylglucosamine pyrophosphorylase / glucosamine-1-phosphate N-acetyltransferase: glmU (SMWW4_v1c00100).
4. N-Acetyl-alpha-D-glucosamine 1-phosphate => UDP-N-acetyl-alpha-D-glucosamine. UTP + N-Acetyl-alpha-D-glucosamine 1-phosphate <=> Diphosphate + UDP-N-acetyl-alpha-D-glucosamine (R00416, EC 2.7.7.23). Catalysed by bifunctional UDP-N-acetylglucosamine pyrophosphorylase / glucosamine-1-phosphate N-acetyltransferase: glmU.
5. UDP-N-acetyl-alpha-D-glucosamine => UDP-N-acetyl-3-(1-carboxyvinyl)-D-glucosamine. Phosphoenolpyruvate + UDP-N-acetyl-alpha-D-glucosamine <=> UDP-N-acetyl-3-(1-carboxyvinyl)-D-glucosamine + Orthophosphate (R00660, EC 2.5.1.7). Catalysed by UDP-N-acetylglucosamine 1-carboxyvinyltransferase: murA (SMWW4_v1c43170).
6. UDP-N-acetyl-3-(1-carboxyvinyl)-D-glucosamine => UDP-N-acetylmuramate. UDP-N-acetylmuramate + NAD+ <=> UDP-N-acetyl-3-(1-carboxyvinyl)-D-glucosamine + NADH + H+ (R03191, EC 1.3.1.98). Catalysed by UDP-N-acetylmuramate dehydrogenase: murB (SMWW4_v1c02690). Alternatively: UDP-N-acetylmuramate + NADP+ <=> UDP-N-acetyl-3-(1-carboxyvinyl)-D-glucosamine + NADPH + H+ (R03192, EC 1.3.1.98). Catalysed by UDP-N-acetylmuramate dehydrogenase: murB.

Reaction sequence 2:
1. alpha-D-Glucose => alpha-D-Glucose 6-phosphate. ATP + alpha-D-Glucose <=> ADP + alpha-D-Glucose 6-phosphate (R01786, EC 2.7.1.2). Catalysed by glucokinase: glk (SMWW4_v1c35280).
2. alpha-D-Glucose 6-phosphate <=> D-Glucose 1-phosphate. D-Glucose 1-phosphate <=> alpha-D-Glucose 6-phosphate (R00959, EC 5.4.2.2). Catalysed by phosphoglucomutase: pgm (SMWW4_v1c12060).
3. D-Glucose 1-phosphate <=> UDP-glucose. UTP + D-Glucose 1-phosphate <=> Diphosphate + UDP-glucose (R00289, EC 2.7.7.9). Catalysed by UTP--glucose-1-phosphate uridylyltransferase: SMWW4_v1c15650, galF (SMWW4_v1c15660), galU (SMWW4_v1c27220).

Reaction sequence 3:
1. D-Fructose 6-phosphate <=> D-Mannose 6-phosphate. D-Mannose 6-phosphate <=> D-Fructose 6-phosphate (R00772, EC 5.3.1.8). Catalysed by mannose-6-phosphate isomerase: manA (SMWW4_v1c22880).
2. D-Mannose 6-phosphate <=> D-Mannose 1-phosphate (R01818, EC 5.4.2.8). Catalysed by phosphomannomutase: SMWW4_v1c15810, SMWW4_v1c15840.
3. D-Mannose 1-phosphate <=> GDP-mannose. GTP + D-Mannose 1-phosphate <=> Diphosphate + GDP-mannose (R00885, EC 2.7.7.13). Catalysed by mannose-1-phosphate guanylyltransferase: SMWW4_v1c15800, cpsB (SMWW4_v1c15830).

Reaction sequence 4:
1. alpha-D-Galactose => alpha-D-Galactose 1-phosphate. ATP + alpha-D-Galactose <=> ADP + alpha-D-Galactose 1-phosphate (R01092, EC 2.7.1.6). Catalysed by galactokinase: galK (SMWW4_v1c12570).
2. alpha-D-Galactose 1-phosphate <=> UDP-alpha-D-galactose. UDP-glucose + alpha-D-Galactose 1-phosphate <=> D-Glucose 1-phosphate + UDP-alpha-D-galactose (R00955, EC 2.7.7.12). Catalysed by UDPglucose--hexose-1-phosphate uridylyltransferase: galT (SMWW4_v1c12580).

Reaction sequence 5:
1. UDP-glucose => UDP-glucuronate. UDP-glucose + H2O + 2 NAD+ <=> UDP-glucuronate + 2 NADH + 2 H+ (R00286, EC 1.1.1.22). Catalysed by UDPglucose 6-dehydrogenase: ugd (SMWW4_v1c27210).
2. UDP-glucuronate <=> UDP-D-galacturonate (R01385, EC 5.1.3.6). Catalysed by UDP-glucuronate 4-epimerase: SMWW4_v1c27200.

Further reactions:
1,6-Anhydro-N-acetyl-beta-muramate => N-Acetylmuramic acid 6-phosphate. ATP + 1,6-Anhydro-N-acetyl-beta-muramate + H2O <=> ADP + N-Acetylmuramic acid 6-phosphate (R12755, EC 2.7.1.170). Catalysed by anhydro-N-acetylmuramic acid kinase: anmK (SMWW4_v1c22450).
N-Acetyl-D-glucosamine => N-Acetyl-D-glucosamine 6-phosphate. ATP + N-Acetyl-D-glucosamine <=> ADP + N-Acetyl-D-glucosamine 6-phosphate (R01201, EC 2.7.1.59). Catalysed by N-acetylglucosamine kinase: nagK (SMWW4_v1c20230), SMWW4_v1c25570.
UDP-glucose <=> UDP-alpha-D-galactose (R00291, EC 5.1.3.2). Catalysed by UDP-glucose 4-epimerase: galE (SMWW4_v1c15820).
D-Glucosamine 6-phosphate => D-Fructose 6-phosphate. D-Glucosamine 6-phosphate + H2O <=> D-Fructose 6-phosphate + Ammonia (R00765, EC 3.5.99.6). Catalysed by glucosamine-6-phosphate deaminase: nagB (SMWW4_v1c11950).
UDP-N-acetyl-alpha-D-glucosamine <=> UDP-N-acetyl-D-mannosamine (R00420, EC 5.1.3.14). Catalysed by UDP-N-acetylglucosamine 2-epimerase (non-hydrolysing): rffE (SMWW4_v1c01730).
Chitin => N-Acetyl-D-glucosamine. Chitin + H2O <=> N-Acetyl-D-glucosamine + Chitin (R01206, EC 3.2.1.14). Catalysed by chitinase: SMWW4_v1c11910, SMWW4_v1c27380.
N-Acetyl-D-glucosamine 6-phosphate => D-Glucosamine 6-phosphate. N-Acetyl-D-glucosamine 6-phosphate + H2O <=> D-Glucosamine 6-phosphate + Acetate (R02059, EC 3.5.1.25). Catalysed by N-acetylglucosamine-6-phosphate deacetylase: nagA (SMWW4_v1c11940).
N-Acetyl-D-glucosamine => N-Acetyl-D-glucosamine 6-phosphate. Protein N(pi)-phospho-L-histidine + N-Acetyl-D-glucosamine <=> Protein histidine + N-Acetyl-D-glucosamine 6-phosphate (R05199, EC 2.7.1.193). Catalysed by sugar PTS system EIIA component: crr (SMWW4_v1c35610); N-acetylglucosamine PTS system EIICBA or EIICB component: nagE (SMWW4_v1c11960).
Chitin => Chitobiose. Chitin + H2O <=> Chitobiose + Chitin (R02334, EC 3.2.1.14). Catalysed by chitinase: SMWW4_v1c11910, SMWW4_v1c27380.
Chitobiose => N-Acetyl-D-glucosamine. Chitobiose + H2O <=> 2 N-Acetyl-D-glucosamine (R00022, EC 3.2.1.52). Catalysed by beta-N-acetylhexosaminidase: nagZ (SMWW4_v1c18840), SMWW4_v1c22960; hexosaminidase: SMWW4_v1c04780, SMWW4_v1c12000.
N-Acetylmuramic acid 6-phosphate <=> N-Acetyl-D-glucosamine 6-phosphate. (R)-Lactate + N-Acetyl-D-glucosamine 6-phosphate <=> N-Acetylmuramic acid 6-phosphate + H2O (R08555, EC 4.2.1.126). Catalysed by N-acetylmuramic acid 6-phosphate etherase: murQ (SMWW4_v1c37610).
N-Acetylmuramate => N-Acetylmuramic acid 6-phosphate. N-Acetylmuramate + Protein N(pi)-phospho-L-histidine <=> N-Acetylmuramic acid 6-phosphate + Protein histidine (R08559, EC 2.7.1.192). Catalysed by sugar PTS system EIIA component: crr.
alpha-D-Glucose 6-phosphate <=> beta-D-Fructose 6-phosphate (R02740, EC 5.3.1.9). Catalysed by glucose-6-phosphate isomerase: pgi (SMWW4_v1c44450).
alpha-D-Glucose 6-phosphate <=> D-Fructose 6-phosphate (R13199, EC 5.3.1.9). Catalysed by glucose-6-phosphate isomerase: pgi.
D-Glucose 1-phosphate <=> ADP-glucose. ATP + D-Glucose 1-phosphate <=> Diphosphate + ADP-glucose (R00948, EC 2.7.7.27). Catalysed by glucose-1-phosphate adenylyltransferase: glgC (SMWW4_v1c45960).
D-Glucose 1-phosphate => dTDP-glucose. dTTP + D-Glucose 1-phosphate <=> Diphosphate + dTDP-glucose (R02328, EC 2.7.7.24). Catalysed by glucose-1-phosphate thymidylyltransferase: rffH (SMWW4_v1c01760), SMWW4_v1c05140.
D-Mannose => D-Mannose 6-phosphate. Protein N(pi)-phospho-L-histidine + D-Mannose <=> Protein histidine + D-Mannose 6-phosphate (R02630, EC 2.7.1.191). Catalysed by mannose PTS system EIIAB component: manX (SMWW4_v1c28310); mannose PTS system EIIC component: manY (SMWW4_v1c28320); mannose PTS system EIID component: manZ (SMWW4_v1c28330).
D-Fructose => D-Fructose 6-phosphate. ATP + D-Fructose <=> ADP + D-Fructose 6-phosphate (R00760, EC 2.7.1.4). Catalysed by fructokinase: mak (SMWW4_v1c09910), SMWW4_v1c41680.
D-Glucose => alpha-D-Glucose 6-phosphate. Protein N(pi)-phospho-L-histidine + D-Glucose <=> Protein histidine + alpha-D-Glucose 6-phosphate (R02738, EC 2.7.1.199). Catalysed by sugar PTS system EIIA component: crr; glucose PTS system EIICB or EIICBA component: ptsG (SMWW4_v1c18730); maltose/glucose PTS system EIICB component: malX (SMWW4_v1c22810).
N-Acetyl-D-galactosamine => N-Acetyl-D-galactosamine 6-phosphate. N-Acetyl-D-galactosamine + Protein N(pi)-phospho-L-histidine <=> N-Acetyl-D-galactosamine 6-phosphate + Protein histidine (R08366, EC 2.7.1.-). Catalysed by N-acetylgalactosamine PTS system EIIA component: yadI (SMWW4_v1c39630); N-acetylgalactosamine PTS system EIIB component: agaV (SMWW4_v1c39660); N-acetylgalactosamine PTS system EIIC component: agaC (SMWW4_v1c39650); N-acetylgalactosamine PTS system EIID component: agaD (SMWW4_v1c39640).
D-Galactosamine => D-Galactosamine 6-phosphate. D-Galactosamine + Protein N(pi)-phospho-L-histidine <=> D-Galactosamine 6-phosphate + Protein histidine (R08367, EC 2.7.1.-). Catalysed by N-acetylgalactosamine PTS system EIIA component: yadI.

Other genes on the map:
SMWW4_v1c01470: chitinase
SMWW4_v1c35890: chitinase

The pathway described above: Amino sugar and nucleotide sugar metabolism - Serratia marcescens WW4
KEGG pathway smw00520
Class: Metabolism > Glycan biosynthesis and metabolism

Modules complete in this genome:
UDP-Glc biosynthesis, Glc => UDP-Glc (M00549)
UDP-Gal biosynthesis, Gal => UDP-Gal (M00554)
UDP-GlcNAc biosynthesis, prokaryotes, Fru-6P => UDP-GlcNAc (M00909)
UDP-MurNAc biosynthesis, Fru-6P => UDP-MurNAc (M00995)
UDP-GlcA/GalA biosynthesis, UDP-Glc => UDP-GlcA => UDP-GalA (M00999)
GDP-Man biosynthesis, Fru-6P => GDP-Man (M01000)
